L-proline biosynthesis in Aerophototrophica crusticola

Class: Amino-acid biosynthesis. Proteins placed by automatic annotation (unreviewed entries).

Sub-pathway: L-glutamate 5-semialdehyde from L-glutamate
Step 2 of 2: glutamate-5-semialdehyde dehydrogenase (EC 1.2.1.41). Genes: proA (HHL28_10425, A0A858R8A9)
  L-glutamate 5-semialdehyde + phosphate + NADP(+) = L-glutamyl 5-phosphate + NADPH + H(+) [RHEA:19541]

Sub-pathway: L-proline from L-glutamate 5-semialdehyde
Step 1 of 1: pyrroline-5-carboxylate reductase (EC 1.5.1.2). Genes: proC (HHL28_10365, A0A858R7R7)
  L-proline + NAD(+) = (S)-1-pyrroline-5-carboxylate + NADH + 2 H(+) [RHEA:14105]
  L-proline + NADP(+) = (S)-1-pyrroline-5-carboxylate + NADPH + 2 H(+) [RHEA:14109]

Not placed at a step:
Other members. Genes: rocD (HHL28_10470, A0A858RBY9)
